L-serine biosynthesis I

Organism: Zea mays M37W
Source: MaizeGDB_E2P2_M37W E2P2 pathway table (computationally predicted pathway/genome database)

Reaction steps:
1. 3-phospho-D-glycerate + NAD+ <=> H+ + 3-phosphooxypyruvate + NADH (EC 1.1.1.95; PGLYCDEHYDROG-RXN)
   enzyme: phosphoglycerate dehydrogenase, encoded by Zm00032ab042440, Zm00032ab070700, Zm00032ab100580, Zm00032ab406250, Zm00032ab452120
2. L-glutamate + 3-phosphooxypyruvate <=> O-phospho-L-serine + 2-oxoglutarate (EC 2.6.1.52; PSERTRANSAM-RXN)
   enzyme: phosphoserine transaminase, encoded by Zm00032ab004830
3. O-phospho-L-serine + H2O => L-serine + phosphate (EC 3.1.3.3; RXN0-5114; location: periplasm (sensu Gram-negative Bacteria), cytosol)
   enzyme: phosphoserine phosphatase, encoded by Zm00032ab038410, Zm00032ab039370, Zm00032ab171280, Zm00032ab202840, Zm00032ab297080, Zm00032ab370750, Zm00032ab395270, Zm00032ab436640

Genes (14): Zm00032ab042440, Zm00032ab070700, Zm00032ab100580, Zm00032ab406250, Zm00032ab452120, Zm00032ab004830, Zm00032ab038410, Zm00032ab039370, Zm00032ab171280, Zm00032ab202840, Zm00032ab297080, Zm00032ab370750, Zm00032ab395270, Zm00032ab436640

Identifier: SERSYN-PWY
Pathway class: L-serine Biosynthesis
Linked pathways: 3-phospho-D-glycerate -> glycolysis I (from glucose 6-phosphate); L-serine -> L-tryptophan biosynthesis -> glycine biosynthesis I -> L-cysteine biosynthesis I; 3-phospho-D-glycerate -> Glycolysis
Evidence in the reference record: experimental

Summary (from the reference record of this pathway):
Serine biosynthesis in plants proceeds by two pathways, the so called phosphorylated pathway and the glycolate pathway. In the phosphorylated pathway (depicted here), serine is derived from 3-phosphoglycerate, an intermediate of glycolysis. This pathway also operates in bacteria, yeast, and animals. In the glycolate pathway, which is part of photorespiration (photorespiration), serine is derived from glycolate via glycine. The glycolate pathway dominates in the photosynthetic tissues. Most of the serine produced in this pathway continues with the photorespiration pathway and is returned to Calvin cycle via hydroxypyruvate and glycerate. The phosphorylated pathway is thought to contribute to serine biosynthesis in the dark and in non-photosynthetic tissues. Genes of the phosphorylated pathway are upregulated by high salinity, flood and cold. It indicates that the phosphorylated pathway is also important in supplying serine under environmental stresses.
